Tetrahydrofolate interconversion in Saitoella complicata NRRL Y-17804

Class: One-carbon metabolism. Proteins placed by automatic annotation (unreviewed entries).

Member: glycine hydroxymethyltransferase (EC 2.1.2.1). Genes: G7K_3678-t1 (A0A0E9NI58), G7K_6169-t1 (A0A0E9NQL1)
  (6R)-5,10-methylene-5,6,7,8-tetrahydrofolate + glycine + H2O = (6S)-5,6,7,8-tetrahydrofolate + L-serine [RHEA:15481]
Member: methylenetetrahydrofolate dehydrogenase (NADP(+)) (EC 1.5.1.5); formate--tetrahydrofolate ligase (EC 6.3.4.3). Genes: G7K_2202-t1 (A0A0E9NDU2)
  (6R)-5,10-methylene-5,6,7,8-tetrahydrofolate + NADP(+) = (6R)-5,10-methenyltetrahydrofolate + NADPH [RHEA:22812]
  (6S)-5,6,7,8-tetrahydrofolate + formate + ATP = (6R)-10-formyltetrahydrofolate + ADP + phosphate [RHEA:20221]
Other members. Genes: G7K_3297-t1 (A0A0E9NH20), G7K_4813-t1 (A0A0E9NLX4)
